Phylloquinone biosynthesis in Gloeobacter kilaueensis JS1

Class: Cofactor biosynthesis. Proteins placed by automatic annotation (unreviewed entries).

Member: demethylphylloquinol methyltransferase (EC 2.1.1.329). Genes: ubiE (GKIL_3721, U5QLV6)
  demethylphylloquinol + S-adenosyl-L-methionine = phylloquinol + S-adenosyl-L-homocysteine + H(+) [RHEA:40551]
Member: 2-carboxy-1,4-naphthoquinone phytyltransferase (EC 2.5.1.130). Genes: menA (GKIL_2377, U5QIA2)
  2-carboxy-1,4-naphthoquinone + phytyl diphosphate + H(+) = demethylphylloquinone + CO2 + diphosphate [RHEA:47740]
